A KEGG organism pathway
Organism: Bathymodiolus thermophilus thioautotrophic gill symbiont (Prokaryotes > Bacteria > other Gammaproteobacteria > unclassified Gammaproteobacteria)
Derived from the reference map by orthology, which does not show that the pathway is active here.

## Reactions
L-Tyrosine <=> 3-(4-Hydroxyphenyl)pyruvate. L-Tyrosine + 2-Oxoglutarate <=> 3-(4-Hydroxyphenyl)pyruvate + L-Glutamate (R00734, EC 2.6.1.1, 2.6.1.9). Catalysed by aspartate aminotransferase: MS2017_1266; histidinol-phosphate aminotransferase: MS2017_0244, MS2017_0922.

This pathway is Tyrosine metabolism - Bathymodiolus thermophilus thioautotrophic gill symbiont.
KEGG pathway bthg00350
Class: Metabolism > Amino acid metabolism
